# Protein homeostasis > ubiquitin-proteasome system > membrane-associated protein degradation > ER-associated protein degradation (ERAD) > HRD1 E3 ubiquitin ligase complex > associated plant-specific component PAWH

Organism: Beta vulgaris
Source: MapMan bin assignment (PLAZA 5.0)

Genes assigned to this bin (1):
- EL10Ac5g12360

Identifier: 19.2.4.2.1.6
Parent bin: Protein homeostasis > ubiquitin-proteasome system > membrane-associated protein degradation > ER-associated protein degradation (ERAD) > HRD1 E3 ubiquitin ligase complex
